A KEGG organism pathway
Organism: Pseudomonas alloputida (Prokaryotes > Bacteria > other Gammaproteobacteria > Pseudomonas)
Derived from the reference map by orthology, which does not show that the pathway is active here.

Reaction sequence 1
1. L-Aspartate => 4-Phospho-L-aspartate. ATP + L-Aspartate <=> ADP + 4-Phospho-L-aspartate (R00480, EC 2.7.2.4). Catalysed by aspartate kinase: LU682_007910.
2. 4-Phospho-L-aspartate => L-Aspartate 4-semialdehyde. L-Aspartate 4-semialdehyde + Orthophosphate + NADP+ <=> 4-Phospho-L-aspartate + NADPH + H+ (R02291, EC 1.2.1.11). Catalysed by aspartate-semialdehyde dehydrogenase: asd (LU682_021085).
3. L-Aspartate 4-semialdehyde => (2S,4S)-4-Hydroxy-2,3,4,5-tetrahydrodipicolinate. L-Aspartate 4-semialdehyde + Pyruvate <=> (2S,4S)-4-Hydroxy-2,3,4,5-tetrahydrodipicolinate + H2O (R10147, EC 4.3.3.7). Catalysed by 4-hydroxy-tetrahydrodipicolinate synthase: dapA (LU682_006575), dapA (LU682_017435), LU682_020825.
4. (2S,4S)-4-Hydroxy-2,3,4,5-tetrahydrodipicolinate => 2,3,4,5-Tetrahydrodipicolinate. 2,3,4,5-Tetrahydrodipicolinate + NAD+ + H2O <=> (2S,4S)-4-Hydroxy-2,3,4,5-tetrahydrodipicolinate + NADH + H+ (R04198, EC 1.17.1.8). Catalysed by 4-hydroxy-tetrahydrodipicolinate reductase: dapB (LU682_025765). Alternatively: 2,3,4,5-Tetrahydrodipicolinate + NADP+ + H2O <=> (2S,4S)-4-Hydroxy-2,3,4,5-tetrahydrodipicolinate + NADPH + H+ (R04199, EC 1.17.1.8). Catalysed by 4-hydroxy-tetrahydrodipicolinate reductase: dapB.
5. 2,3,4,5-Tetrahydrodipicolinate => N-Succinyl-2-L-amino-6-oxoheptanedioate. Succinyl-CoA + 2,3,4,5-Tetrahydrodipicolinate + H2O <=> CoA + N-Succinyl-2-L-amino-6-oxoheptanedioate (R04365, EC 2.3.1.117). Catalysed by 2,3,4,5-tetrahydropyridine-2,6-dicarboxylate N-succinyltransferase: dapD (LU682_023240).
6. N-Succinyl-2-L-amino-6-oxoheptanedioate <=> N-Succinyl-LL-2,6-diaminoheptanedioate. N-Succinyl-LL-2,6-diaminoheptanedioate + 2-Oxoglutarate <=> N-Succinyl-2-L-amino-6-oxoheptanedioate + L-Glutamate (R04475, EC 2.6.1.17). Catalysed by acetylornithine/N-succinyldiaminopimelate aminotransferase: LU682_001800; N-succinyldiaminopimelate aminotransferase: dapC (LU682_023215).
7. N-Succinyl-LL-2,6-diaminoheptanedioate => LL-2,6-Diaminoheptanedioate. N-Succinyl-LL-2,6-diaminoheptanedioate + H2O <=> Succinate + LL-2,6-Diaminoheptanedioate (R02734, EC 3.5.1.18). Catalysed by succinyl-diaminopimelate desuccinylase: dapE (LU682_023265).
8. LL-2,6-Diaminoheptanedioate <=> meso-2,6-Diaminoheptanedioate (R02735, EC 5.1.1.7). Catalysed by diaminopimelate epimerase: dapF (LU682_028400), dapF (LU682_011230).
9. meso-2,6-Diaminoheptanedioate => L-Lysine. meso-2,6-Diaminoheptanedioate <=> L-Lysine + CO2 (R00451, EC 4.1.1.20). Catalysed by diaminopimelate decarboxylase: lysA (LU682_028395), lysA (LU682_020615).

Further reactions
2,3,4,5-Tetrahydrodipicolinate <=> LL-2,6-Diaminoheptanedioate. LL-2,6-Diaminoheptanedioate + 2-Oxoglutarate <=> 2,3,4,5-Tetrahydrodipicolinate + L-Glutamate + H2O (R07613, EC 2.6.1.83). Catalysed by LL-diaminopimelate aminotransferase: LU682_011255.
meso-2,6-Diaminoheptanedioate => UDP-N-acetylmuramoyl-L-alanyl-gamma-D-glutamyl-meso-2,6-diaminopimelate. ATP + UDP-N-acetylmuramoyl-L-alanyl-D-glutamate + meso-2,6-Diaminoheptanedioate <=> ADP + Orthophosphate + UDP-N-acetylmuramoyl-L-alanyl-gamma-D-glutamyl-meso-2,6-diaminopimelate (R02788, EC 6.3.2.13). Catalysed by UDP-N-acetylmuramoyl-L-alanyl-D-glutamate--2,6-diaminopimelate ligase: LU682_024725.
UDP-N-acetylmuramoyl-L-alanyl-gamma-D-glutamyl-meso-2,6-diaminopimelate => UDP-N-acetylmuramoyl-L-alanyl-D-glutamyl-6-carboxy-L-lysyl-D-alanyl-D-alanine. ATP + UDP-N-acetylmuramoyl-L-alanyl-gamma-D-glutamyl-meso-2,6-diaminopimelate + D-Alanyl-D-alanine <=> ADP + Orthophosphate + UDP-N-acetylmuramoyl-L-alanyl-D-glutamyl-6-carboxy-L-lysyl-D-alanyl-D-alanine (R04617, EC 6.3.2.10). Catalysed by UDP-N-acetylmuramoyl-tripeptide--D-alanyl-D-alanine ligase: murF (LU682_024720).
L-Homoserine <=> L-Aspartate 4-semialdehyde. L-Homoserine + NAD+ <=> L-Aspartate 4-semialdehyde + NADH + H+ (R01773, EC 1.1.1.3). Catalysed by homoserine dehydrogenase: LU682_023530, LU682_003595.
L-Homoserine <=> L-Aspartate 4-semialdehyde. L-Homoserine + NADP+ <=> L-Aspartate 4-semialdehyde + NADPH + H+ (R01775, EC 1.1.1.3). Catalysed by homoserine dehydrogenase: LU682_023530, LU682_003595.

Compounds on the reference map, across all species
Acetyl-CoA; 2-Oxoglutarate; L-Lysine; L-Aspartate; L-Homoserine; 2-Oxoadipate; L-Aspartate 4-semialdehyde; N6-(L-1,3-Dicarboxypropyl)-L-lysine; LL-2,6-Diaminoheptanedioate; meso-2,6-Diaminoheptanedioate; L-2-Aminoadipate; (R)-2-Hydroxybutane-1,2,4-tricarboxylate; 4-Phospho-L-aspartate; L-2-Amino-6-oxoheptanedioate; 2,3,4,5-Tetrahydrodipicolinate; (Z)-But-1-ene-1,2,4-tricarboxylate; L-2-Aminoadipate 6-semialdehyde; N6-Acetyl-LL-2,6-diaminoheptanedioate; N-Succinyl-LL-2,6-diaminoheptanedioate; N-Succinyl-2-L-amino-6-oxoheptanedioate; UDP-N-acetylmuramoyl-L-alanyl-gamma-D-glutamyl-meso-2,6-diaminopimelate; UDP-N-acetylmuramoyl-L-alanyl-D-glutamyl-6-carboxy-L-lysyl-D-alanyl-D-alanine; alpha-Aminoadipoyl-S-acyl enzyme; N-Acetyl-L-2-amino-6-oxopimelate; L-2-Aminoadipate adenylate; Homoisocitrate; L-Pyrrolysine; LysW-gamma-L-alpha-aminoadipate; LysW-gamma-L-alpha-aminoadipyl 6-phosphate; LysW-gamma-L-alpha-aminoadipate 6-semialdehyde; LysW-gamma-L-lysine; (2S,4S)-4-Hydroxy-2,3,4,5-tetrahydrodipicolinate; (2R,3R)-3-Methylornithine; (2R,3R)-3-Methylornithinyl-N6-lysine; (2R,3R)-3-Methylglutamyl-5-semialdehyde-N6-lysine

This pathway is Lysine biosynthesis - Pseudomonas alloputida.
KEGG pathway pald00300
Class: Metabolism > Amino acid metabolism

Modules complete in this genome
Lysine biosynthesis, DAP aminotransferase pathway, aspartate => lysine (M00527)
Lysine biosynthesis, succinyl-DAP pathway, aspartate => lysine (M00016)

Related pathways
Glycolysis / Gluconeogenesis; Citrate cycle (TCA cycle); Alanine, aspartate and glutamate metabolism; Glycine, serine and threonine metabolism; Lysine degradation; Peptidoglycan biosynthesis; Pyruvate metabolism
